Organism: Kushneria phyllosphaerae. Proteins placed by automatic annotation (unreviewed entries).

Sub-pathway: GDP-L-fucose from GDP-alpha-D-mannose
Step 2 of 2: GDP-L-fucose synthase (EC 1.1.1.271). Genes: fcl (KSP9073_02426, A0A2R8CNI6)
  GDP-beta-L-fucose + NADP(+) = GDP-4-dehydro-alpha-D-rhamnose + NADPH + H(+) [RHEA:18885]

Pathway: GDP-L-fucose biosynthesis via de novo pathway (nucleotide-sugar biosynthesis) in Kushneria phyllosphaerae.
